Vancomycin resistance - Lacipirellula limnantheis
KEGG pathway llh01502
Organism: Lacipirellula limnantheis (Prokaryotes > Bacteria > Planctomycetota > Lacipirellula)
Derived from the reference map by orthology, which does not show that the pathway is active here.
Class: Human Diseases > Drug resistance: antimicrobial

Genes:
- murG (I41_19460): UDP-N-acetylglucosamine--N-acetylmuramyl-(pentapeptide) pyrophosphoryl-undecaprenol N-acetylglucosamine transferase MurG [K02563; EC 2.4.1.227]
